Ncoa6
Organism: Mus musculus (translated from human by orthology)
Evidence: text mining, prediction, high-throughput screens or automatic expansion of pathway diagrams; not curated as such by hand
Identifier: A2AQM9

Text-mined or predicted regulation:
- Prkcb (Protein kinase C beta type) acts on Ncoa6 [NetworKIN; PMID 17570479]
- Ar (Androgen receptor) regulates transcription of Ncoa6 [HTRIdb, RegNetwork, TRED, DoRothEA confidence D; PMID 20610535]
- Atf2 (Cyclic AMP-dependent transcription factor ATF-2) induces transcription of Ncoa6 [ExTRI; PMID 14734562]
- Nr1h3 (Oxysterols receptor LXR-alpha) induces transcription of Ncoa6 [ExTRI; PMID 19342446]
- Nr1i2 (Nuclear receptor subfamily 1 group I member 2) induces transcription of Ncoa6 [ExTRI; PMID 21292004]
- Transcription factors without a cited paper, each regulates transcription of Ncoa6: Brf2, Gtf2b, Hbp1, Sox11 [ReMap, DoRothEA confidence D]; Cebpa, Egr1, Foxa1, Gata3, Hnf4a, Prdm14 [PAZAR, DoRothEA confidence D]; Ctcf [ARACNe-GTEx, PAZAR, DoRothEA confidence D]; Mitf [HOCOMOCO, PAZAR, DoRothEA confidence C]; Usf1 [ENCODE-proximal]; Usf2 [JASPAR, ReMap, DoRothEA confidence C]